Organism: Trifolium pratense
Source: PlantRegMap
Method: promoter motif matches that lie in conserved elements or pass the FunTFBS conservation filter

Targets with a functional binding site (FunTFBS) (5):
Tp57577_TGAC_v2_gene13870 Tp57577_TGAC_v2_gene20164 Tp57577_TGAC_v2_gene20172 Tp57577_TGAC_v2_gene25972 Tp57577_TGAC_v2_gene29917

Targets with a motif in a conserved element (15):
Tp57577_TGAC_v2_gene10043, Tp57577_TGAC_v2_gene11976, Tp57577_TGAC_v2_gene15919, Tp57577_TGAC_v2_gene19037, Tp57577_TGAC_v2_gene19396, Tp57577_TGAC_v2_gene22285, Tp57577_TGAC_v2_gene23510, Tp57577_TGAC_v2_gene32197, Tp57577_TGAC_v2_gene35270, Tp57577_TGAC_v2_gene35419, Tp57577_TGAC_v2_gene38046, Tp57577_TGAC_v2_gene4688, Tp57577_TGAC_v2_gene6314, Tp57577_TGAC_v2_gene6421, Tp57577_TGAC_v2_gene8699

Regulon: Tp57577_TGAC_v2_gene25958 targets
